Organism: Anaerosporobacter mobilis DSM 15930. Proteins placed by automatic annotation (unreviewed entries).

Member: ribonucleoside-diphosphate reductase (EC 1.17.4.1). Genes: SAMN02746066_02456 (A0A1M7JWH7), SAMN02746066_02457 (A0A1M7JWT5)
  a 2'-deoxyribonucleoside 5'-diphosphate + [thioredoxin]-disulfide + H2O = a ribonucleoside 5'-diphosphate + [thioredoxin]-dithiol [RHEA:23252]

Pathway: DNA replication (genetic information processing) in Anaerosporobacter mobilis DSM 15930.
